One subsystem of 2692629.3 (emmamglass/ProbioticsAndWomensHealth), a genome-scale metabolic model of Copranaerobaculum intestinale: 7 reactions and 5 genes.
The model file names no subsystems; reactions are grouped by the subsystem or pathway that their identifiers have in BiGG, VMH, KEGG or MetaCyc, so a group may be only a fragment of its pathway.
The model names genes by KEGG entries, such as tur:AT726_07485. These are probably homologs, not this organism's own genes.

reaction | equation | compartment | EC | gene rule | PMID
ATP:pantothenate 4'-phosphotransferase | Pantetheine + ATP <-> Phosphopantetheine + ADP + H+ | cytosol | 2.7.1.33, 2.7.1.34 | tur:AT726_07485 | -
Pantetheine-Phosphate Adenylyltransferase | ATP + Phosphopantetheine -> Dephospho-CoA + PPi | cytosol | 2.7.7.3 | tna:CTN_1843 | -
Dephospho-Coa Kinase | ATP + Dephospho-CoA -> ADP + CoA + H+ | cytosol | 2.7.1.24 | ciu:G4D55_08740 | -
ATP:pantothenate 4'-phosphotransferase | PAN + ATP <-> 4-phosphopantothenate + ADP + H+ | cytosol | 2.7.1.33 | tur:AT726_07485 | -
(R)-4'-Phosphopantothenate:L-Cysteine Ligase | 4-phosphopantothenate + CTP + L-Cysteine -> PPi + CMP + 2 H+ + (R)-4'-Phosphopantothenoyl-L-cysteine | cytosol | 6.3.2.5 | agw:QT03_C0001G0960 or erb:A4V01_17445 | -
ATP:pantothenate 4'-phosphotransferase | N-Pantothenoylcysteine + ATP <-> (R)-4'-Phosphopantothenoyl-L-cysteine + ADP + H+ | cytosol | 2.7.1.33 | tur:AT726_07485 | -
N-[(R)-4'-Phosphopantothenoyl]-L-cysteine carboxy-lyase | (R)-4'-Phosphopantothenoyl-L-cysteine + H+ -> CO2 + Phosphopantetheine | cytosol | 4.1.1.36 | agw:QT03_C0001G0960 or erb:A4V01_17445 | -

Genes: tur:AT726_07485, tna:CTN_1843, agw:QT03_C0001G0960, erb:A4V01_17445, ciu:G4D55_08740

Subsystem: Pantothenate and CoA biosynthesis